Organism: Populus trichocarpa
Source: MapMan bin assignment (PLAZA 5.0)

Genes assigned to this bin (1):
- LOC18097569 (anaphase-promoting complex subunit 5)

MapMan bin: Cell cycle organisation > mitosis and meiosis > metaphase to anaphase transition > Anaphase-Promoting Complex/Cyclosome (APC/C)-dependent ubiquitination > APC/C E3 ubiquitin protein ligase complex > platform subcomplex > component APC5
Identifier: 13.3.3.1.1.1.3
Parent bin: Cell cycle organisation > mitosis and meiosis > metaphase to anaphase transition > Anaphase-Promoting Complex/Cyclosome (APC/C)-dependent ubiquitination > APC/C E3 ubiquitin protein ligase complex > platform subcomplex
